# Cell cycle - Eumetopias jubatus (Steller sea lion)
KEGG pathway eju04110
Organism: Eumetopias jubatus (Steller sea lion) (Eukaryotes > Animals > Mammals > Carnivora)
Genes are placed on KEGG's reference pathway by orthology. The organism may not use every step.
Class: Cellular Processes > Cell growth and death

Mitotic cell cycle progression is accomplished through a reproducible sequence of events, DNA replication (S phase) and mitosis (M phase) separated temporally by gaps known as G1 and G2 phases. Cyclin-dependent kinases (CDKs) are key regulatory enzymes, each consisting of a catalytic CDK subunit and an activating cyclin subunit. CDKs regulate the cell's progression through the phases of the cell cycle by modulating the activity of key substrates. Downstream targets of CDKs include transcription factor E2F and its regulator Rb. Precise activation and inactivation of CDKs at specific points in the cell cycle are required for orderly cell division. Cyclin-CDK inhibitors (CKIs), such as p16Ink4a, p15Ink4b, p27Kip1, and p21Cip1, are involved in the negative regulation of CDK activities, thus providing a pathway through which the cell cycle is negatively regulated. Eukaryotic cells respond to DNA damage by activating signaling pathways that promote cell cycle arrest and DNA repair. In response to DNA damage, the checkpoint kinase ATM phosphorylates and activates Chk2, which in turn directly phosphorylates and activates p53 tumor suppressor protein. p53 and its transcriptional targets play an important role in both G1 and G2 checkpoints. ATR-Chk1-mediated protein degradation of Cdc25A protein phosphatase is also a mechanism conferring intra-S-phase checkpoint activation.

[Interactions and regulation (reference wiring, genes placed by orthology)]
- GSK3B inhibits CCND1/CCND2/CCND3 by phosphorylation.
- The complex of RBL1 + E2F4/E2F5 + TFDP1/TFDP2 represses expression of MYC.
- MYC inhibits ZBTB17.
- ZBTB17 induces expression of CDKN2B.
- CDKN2B inhibits the complex of CDK4/CDK6 + CCND1/CCND2/CCND3.
- The complex of CDK4/CDK6 + CCND1/CCND2/CCND3 inhibits RBL1/RBL2 and RB1 by phosphorylation.
- RBL1/RBL2 dissociates from the complex of TFDP1/TFDP2 + E2F4/E2F5.
- RB1 dissociates from the complex of TFDP1/TFDP2 + E2F1 group (E2F1, E2F2, E2F3, 114203528 [transcription factor E2F2]).
- The complex of TFDP1/TFDP2 + E2F1 group induces expression of CCNE1/CCNE2.
- The complex of SMAD4 + SMAD2/SMAD3 induces expression of CDKN2B and CDKN1A.
- The complex of SMAD4 + SMAD2/SMAD3 represses expression of MYC.
- CDKN1A inhibits the complex of CDK4/CDK6 + CCND1/CCND2/CCND3, the complex of CDK2 + CCNE1/CCNE2 and the complex of CDK2 + CCNA2/CCNA1/114222701 [CCNA].
- The complex of CDK2 + CCNE1/CCNE2 inhibits CDKN1B/CDKN1C and RB1 by phosphorylation.
- CDKN1B/CDKN1C binds the complex of CDK4/CDK6 + CCND1/CCND2/CCND3.
- CDKN1B/CDKN1C inhibits the complex of CDK2 + CCNA2/CCNA1/114222701 [CCNA].
- The complex of CDK2 + CCNA2/CCNA1/114222701 [CCNA] inhibits CDC6, RB1, E2F1 group and FZR1 by phosphorylation.
- TGFB1/TGFB2/TGFB3 indirectly activates SMAD2/SMAD3.
- The complex of SKP1/CUL1/RBX1 + SKP2 inhibits CDKN1B/CDKN1C and CDKN1A by ubiquitination.
- 114218214 [CDKN2A] inhibits MDM2.
- MDM2 inhibits RB1 and TP53.
- TP53 induces expression of CDKN1A, GADD45A/GADD45B/GADD45G and SFN.
- GADD45A/GADD45B/GADD45G activates PCNA.
- GADD45A/GADD45B/GADD45G inhibits CCNB1/CCNB2/CCNB3.
- PCNA inhibits the complex of CDK4/CDK6 + CCND1/CCND2/CCND3.
- SFN inhibits CCNB1/CCNB2/CCNB3.
- EP300/CREBBP activates TP53.
- PRKDC activates TP53 by phosphorylation.
- ATM/ATR activates TP53 and CHEK1/CHEK2 by phosphorylation.
- CHEK1/CHEK2 activates TP53 by phosphorylation.
- CHEK1/CHEK2 inhibits CDC25A and CDC25B/CDC25C by phosphorylation.
- CDC25A activates CDK4/CDK6, CDK2 and CDK1 by dephosphorylation.
- CDC25B/CDC25C activates CDK1 by dephosphorylation.
- TTK activates MAD1L1 by phosphorylation.
- MAD1L1 activates MAD2L1/MAD2L2.
- 114218214 [CDKN2A] inhibits the complex of CDK4/CDK6 + CCND1/CCND2/CCND3.
- CDKN2C inhibits the complex of CDK4/CDK6 + CCND1/CCND2/CCND3.
- CDKN2D inhibits the complex of CDK4/CDK6 + CCND1/CCND2/CCND3.
- BUB1 binds BUB3.
- YWHAZ group (YWHAZ, YWHAQ, YWHAB, YWHAE, YWHAH, YWHAG) binds CDC25B/CDC25C.
- The complex of BUB1B + MAD2L1/MAD2L2 + BUB3 inhibits ANAPC1 group (ANAPC1, ANAPC2, CDC27, ANAPC4, ANAPC5, CDC16, ANAPC7, CDC23, ANAPC10, ANAPC11, CDC26, ANAPC13, ANAPC15, ANAPC16, 114207308 [APC6]).
- The complex of CDC20 + ANAPC1 group inhibits PTTG1/114200310 [PTTG]/114203916 [PTTG] by ubiquitination.
- The complex of CDC20 + ANAPC1 group indirectly activates the complex of FZR1 + ANAPC1 group.
- PTTG1/114200310 [PTTG]/114203916 [PTTG] inhibits ESPL1.
- ESPL1 inhibits the complex of SMC3/114203225 [SMC3] + STAG1/STAG2/114218064 [STAG1_2] + RAD21 + SMC1A/SMC1B.
- The complex of FZR1 + ANAPC1 group inhibits PLK1 by ubiquitination.
- PLK1 activates CDC25B/CDC25C by phosphorylation.
- PLK1 inhibits PKMYT1 by phosphorylation.
- PKMYT1 inhibits CDK1 by phosphorylation.
- The complex of CDK7 + CCNH activates CDK1 and CDK2 by phosphorylation.
- The complex of CDK1 + CCNA2/CCNA1/114222701 [CCNA] phosphorylates RB1.
- The complex of CDK1 + CCNB1/CCNB2/CCNB3 activates PLK1 by phosphorylation.
- The complex of SKP1/CUL1/RBX1 + SKP2 inhibits the complex of CDK2 + CCNE1/CCNE2 by ubiquitination.
- ABL1 binds RB1.
- HDAC1/HDAC2 binds RB1.
- WEE2/WEE1 inhibits CDK1 by phosphorylation.
- The complex of FBXO5 + ANAPC1 group inhibits FZR1.
- CDC14B/CDC14A activates the complex of FZR1 + ANAPC1 group by dephosphorylation.
- TP53 represses expression of CDKN1A.
- CDKN1A indirectly inhibits FBXO5.

[Genes]
- CCND1 (114220310): G1/S-specific cyclin-D1 [K04503]
- CCND2 (114222473): G1/S-specific cyclin-D2 [K10151]
- CCND3 (114204469): G1/S-specific cyclin-D3 isoform X1 [K10152]
- CDK4 (114214999): cyclin-dependent kinase 4 [K02089; EC 2.7.11.22]
- CDK6 (114221423): cyclin-dependent kinase 6 [K02091; EC 2.7.11.22]
- RB1 (114210238): retinoblastoma-associated protein [K06618]
- RBL1 (114220815): retinoblastoma-like protein 1 [K04681]
- RBL2 (114199582): retinoblastoma-like protein 2 isoform X1 [K16332]
- ABL1 (114198844): tyrosine-protein kinase ABL1 [K06619; EC 2.7.10.2]
- HDAC1 (114216997): histone deacetylase 1 [K06067; EC 3.5.1.98]
- HDAC2 (114209980): histone deacetylase 2 isoform X1 [K06067; EC 3.5.1.98]
- E2F1 (114220748): transcription factor E2F1 [K17454]
- E2F2 (114203527): transcription factor E2F2-like [K09389]
- 114203528: transcription factor E2F2-like isoform X1 [K09389]
- E2F3 (114212498): transcription factor E2F3 isoform X1 [K06620]
- E2F4 (114203027): LOW QUALITY PROTEIN: transcription factor E2F4 [K04682]
- E2F5 (114215386): transcription factor E2F5 isoform X1 [K04682]
- TFDP1 (114196612): transcription factor Dp-1 isoform X1 [K04683]
- TFDP2 (114205615): transcription factor Dp-2 isoform X1 [K09392]
- GSK3B (114214730): glycogen synthase kinase-3 beta isoform X1 [K03083; EC 2.7.11.26]
- TGFB1 (114202548): transforming growth factor beta-1 proprotein isoform X1 [K13375]
- TGFB2 (114210508): transforming growth factor beta-2 proprotein isoform X1 [K13376]
- TGFB3 (114207516): transforming growth factor beta-3 proprotein isoform X1 [K13377]
- SMAD2 (114204964): mothers against decapentaplegic homolog 2 isoform X1 [K04500]
- SMAD3 (114206573): mothers against decapentaplegic homolog 3 isoform X1 [K23605]
- SMAD4 (114204951): mothers against decapentaplegic homolog 4 isoform X1 [K04501]
- MYC (114211166): myc proto-oncogene protein isoform X1 [K04377]
- ZBTB17 (114213259): zinc finger and BTB domain-containing protein 17 [K10500]
- 114218214: tumor suppressor ARF-like isoform X1 [K06621]
- CDKN2B (114218207): cyclin-dependent kinase 4 inhibitor B isoform X1 [K04685]
- CDKN2C (114212009): cyclin-dependent kinase 4 inhibitor C [K06622]
- CDKN2D (114197783): cyclin-dependent kinase 4 inhibitor D [K06623]
- CDKN1B (114221704): cyclin-dependent kinase inhibitor 1B [K06624]
- CDKN1C (114220468): cyclin-dependent kinase inhibitor 1C [K09993]
- CDKN1A (114222230): cyclin-dependent kinase inhibitor 1 [K06625]
- CCNE1 (114224455): G1/S-specific cyclin-E1 [K06626]
- CCNE2 (114214197): G1/S-specific cyclin-E2 [K06626]
- CDK2 (114215075): cyclin-dependent kinase 2 isoform X1 [K02206; EC 2.7.11.22]
- SKP1 (114209510): S-phase kinase-associated protein 1 [K03094]
- CUL1 (114211586): cullin-1 isoform X1 [K03347]
- RBX1 (114218392): E3 ubiquitin-protein ligase RBX1 isoform X1 [K03868; EC 2.3.2.32]
- SKP2 (114204772): S-phase kinase-associated protein 2 isoform X1 [K03875]
- CCNA2 (114208231): cyclin-A2 [K06627]
- CCNA1 (114211510): cyclin-A1 [K06627]
- 114222701: LOW QUALITY PROTEIN: cyclin-A1-like [K06627]
- CDC6 (114198488): cell division control protein 6 homolog [K02213]
- CDT1 (114199240): DNA replication factor Cdt1 [K10727]
- ORC1 (114212173): origin recognition complex subunit 1 [K02603]
- ORC2 (114223658): origin recognition complex subunit 2 isoform X1 [K02604]
- ORC3 (114213042): origin recognition complex subunit 3 isoform X1 [K02605]
- ORC4 (114224563): origin recognition complex subunit 4 [K02606]
- ORC5 (114221628): origin recognition complex subunit 5 isoform X1 [K02607]
- ORC6 (114199354): origin recognition complex subunit 6 isoform X1 [K02608]
- MCM2 (114207787): DNA replication licensing factor MCM2 [K02540; EC 5.6.2.3]
- MCM3 (114204394): DNA replication licensing factor MCM3 [K02541; EC 5.6.2.3]
- MCM4 (114220921): DNA replication licensing factor MCM4 isoform X1 [K02212; EC 5.6.2.3]
- MCM5 (114197526): DNA replication licensing factor MCM5 [K02209; EC 5.6.2.3]
- MCM6 (114207312): DNA replication licensing factor MCM6 [K02542; EC 5.6.2.3]
- MCM7 (114214520): DNA replication licensing factor MCM7 isoform X1 [K02210; EC 5.6.2.3]
- CDC45 (114201858): cell division control protein 45 homolog isoform X1 [K06628]
- TICRR (114223286): treslin [K26117]
- MTBP (114199081): mdm2-binding protein isoform X1 [K26116]
- CDC7 (114196873): cell division cycle 7-related protein kinase isoform X1 [K02214; EC 2.7.11.1]
- DBF4 (114221916): protein DBF4 homolog A isoform X1 [K06629]
- DBF4B (114200609): protein DBF4 homolog B isoform X1 [K06629]
- CDK1 (114224740): cyclin-dependent kinase 1 [K02087; EC 2.7.11.22, 2.7.11.23]
- CCNB1 (114198232): G2/mitotic-specific cyclin-B1 [K05868]
- CCNB2 (114206445): G2/mitotic-specific cyclin-B2 [K21770]
- CCNB3 (114200700): G2/mitotic-specific cyclin-B3 isoform X1 [K21771]
- CDC25B (114220705): LOW QUALITY PROTEIN: M-phase inducer phosphatase 2 [K05866; EC 3.1.3.48]
- CDC25C (114209504): M-phase inducer phosphatase 3 [K05867; EC 3.1.3.48]
- YWHAZ (114214138): 14-3-3 protein zeta/delta [K16197]
- YWHAQ (114205939): 14-3-3 protein theta [K16197]
- YWHAB (114223129): 14-3-3 protein beta/alpha [K16197]
- YWHAE (114213902): 14-3-3 protein epsilon [K06630]
- YWHAH (114225187): 14-3-3 protein eta [K16198]
- YWHAG (114214367): 14-3-3 protein gamma [K16198]
- PLK1 (114198766): serine/threonine-protein kinase PLK1 [K06631; EC 2.7.11.21]
- WEE2 (114211588): wee1-like protein kinase 2 [K06632; EC 2.7.11.1]
- WEE1 (114219368): wee1-like protein kinase [K06632; EC 2.7.11.1]
- PKMYT1 (114215605): membrane-associated tyrosine- and threonine-specific cdc2-inhibitory kinase isoform X1 [K06633; EC 2.7.11.1]
- CCNH (114217623): cyclin-H isoform X1 [K06634]
- CDK7 (114198244): cyclin-dependent kinase 7 isoform X1 [K02202; EC 2.7.11.22, 2.7.11.23]
- ANAPC1 (114223437): anaphase-promoting complex subunit 1 isoform X1 [K03348]
- ANAPC2 (114201745): anaphase-promoting complex subunit 2 [K03349]
- CDC27 (114196722): cell division cycle protein 27 homolog isoform X1 [K03350]
- ANAPC4 (114197029): anaphase-promoting complex subunit 4 [K03351]
- ANAPC5 (114219125): anaphase-promoting complex subunit 5 isoform X1 [K03352]
- CDC16 (114196603): cell division cycle protein 16 homolog isoform X1 [K03353]
- 114207308: LOW QUALITY PROTEIN: cell division cycle protein 16 homolog [K03353]
- ANAPC7 (114219070): anaphase-promoting complex subunit 7 isoform X1 [K03354]
- CDC23 (114209565): cell division cycle protein 23 homolog [K03355]
- ANAPC10 (114208275): anaphase-promoting complex subunit 10 isoform X1 [K03357]
- ANAPC11 (114216264): anaphase-promoting complex subunit 11 isoform X1 [K03358]
- CDC26 (114212921): anaphase-promoting complex subunit CDC26 isoform X1 [K03359]
- ANAPC13 (114205621): anaphase-promoting complex subunit 13 [K12456]
- ANAPC15 (114218644): anaphase-promoting complex subunit 15 isoform X1 [K25228]
- ANAPC16 (114214139): anaphase-promoting complex subunit 16 isoform X1 [K25229]
- CDC20 (114224184): cell division cycle protein 20 homolog [K03363]
- 114200310: securin-like [K06635]
- PTTG1 (114211917): securin isoform X1 [K06635]
- 114203916: LOW QUALITY PROTEIN: securin-like [K06635]
- ESPL1 (114225726): separin [K02365; EC 3.4.22.49]
- SMC1A (114200631): structural maintenance of chromosomes protein 1A [K06636]
- SMC1B (114218297): structural maintenance of chromosomes protein 1B isoform X1 [K06636]
- 114203225: structural maintenance of chromosomes protein 3 [K06669]
- SMC3 (114203227): structural maintenance of chromosomes protein 3 [K06669]
- RAD21 (114223535): double-strand-break repair protein rad21 homolog [K06670]
- 114218064: cohesin subunit SA-2-like [K06671]
- STAG1 (114205641): cohesin subunit SA-1 isoform X1 [K06671]
- STAG2 (114223711): cohesin subunit SA-2 isoform X1 [K06671]
- ATRX (114207424): transcriptional regulator ATRX isoform X1 [K10779]
- DDX11 (114222538): ATP-dependent DNA helicase DDX11 isoform X1 [K11273; EC 5.6.2.7]
- NIPBL (114204894): nipped-B-like protein isoform X1 [K06672]
- MAU2 (114196499): MAU2 chromatid cohesion factor homolog isoform X1 [K11266]
- HDAC8 (114207544): histone deacetylase 8 isoform X1 [K11405; EC 3.5.1.98]
- ESCO1 (114200406): N-acetyltransferase ESCO1 isoform X1 [K11268; EC 2.3.1.-]
- ESCO2 (114217480): N-acetyltransferase ESCO2 [K11268; EC 2.3.1.-]
- PDS5B (114211357): sister chromatid cohesion protein PDS5 homolog B isoform X1 [K11267]
- PDS5A (114196701): sister chromatid cohesion protein PDS5 homolog A [K11267]
- WAPL (114205280): wings apart-like protein homolog isoform X1 [K25163]
- CDCA5 (114220550): sororin [K17390]
- AURKB (114225257): aurora kinase B isoform X1 [K11479; EC 2.7.11.1]
- SGO1 (114205734): shugoshin 1 [K11580]
- PPP2CA (114209514): serine/threonine-protein phosphatase 2A catalytic subunit alpha isoform [K04382; EC 3.1.3.16]
- PPP2CB (114196799): serine/threonine-protein phosphatase 2A catalytic subunit beta isoform [K04382; EC 3.1.3.16]
- PPP2R1A (114202397): serine/threonine-protein phosphatase 2A 65 kDa regulatory subunit A alpha isoform isoform X1 [K03456]
- PPP2R1B (114211331): serine/threonine-protein phosphatase 2A 65 kDa regulatory subunit A beta isoform isoform X1 [K03456]
- PPP2R5E (114217682): serine/threonine-protein phosphatase 2A 56 kDa regulatory subunit epsilon isoform [K11584]
- PPP2R5A (114225923): serine/threonine-protein phosphatase 2A 56 kDa regulatory subunit alpha isoform [K11584]
- PPP2R5B (114220366): serine/threonine-protein phosphatase 2A 56 kDa regulatory subunit beta isoform [K11584]
- PPP2R5D (114204406): serine/threonine-protein phosphatase 2A 56 kDa regulatory subunit delta isoform [K11584]
- PPP2R5C (114206044): serine/threonine-protein phosphatase 2A 56 kDa regulatory subunit gamma isoform isoform X1 [K11584]
- NDC80 (114200320): kinetochore protein NDC80 homolog isoform X1 [K11547]
- 114198361: kinetochore protein NDC80 homolog [K11547]
- KNL1 (114221459): kinetochore scaffold 1 isoform X1 [K11542]
- TTK (114213038): dual specificity protein kinase TTK isoform X1 [K08866; EC 2.7.12.1]
- MAD1L1 (114199940): mitotic spindle assembly checkpoint protein MAD1 isoform X1 [K06679]
- MAD2L1 (114208222): mitotic spindle assembly checkpoint protein MAD2A [K02537]
- MAD2L2 (114213285): mitotic spindle assembly checkpoint protein MAD2B [K13728]
- BUB1B (114221352): mitotic checkpoint serine/threonine-protein kinase BUB1 beta isoform X1 [K06637; EC 2.7.11.1]
- BUB3 (114221825): mitotic checkpoint protein BUB3 isoform X1 [K02180]
- BUB1 (114219669): mitotic checkpoint serine/threonine-protein kinase BUB1 [K02178; EC 2.7.11.1]
- 114217071: pachytene checkpoint protein 2 homolog [K22399]
- TRIP13 (114198561): pachytene checkpoint protein 2 homolog [K22399]
- MAD2L1BP (114204362): MAD2L1-binding protein [K26093]
- FZR1 (114226285): fizzy-related protein homolog isoform X1 [K03364]
- FBXO5 (114209310): F-box only protein 5 isoform X1 [K10292]
- CDC14B (114223341): dual specificity protein phosphatase CDC14B isoform X1 [K06639; EC 3.1.3.16, 3.1.3.48]
- CDC14A (114207875): dual specificity protein phosphatase CDC14A isoform X1 [K06639; EC 3.1.3.16, 3.1.3.48]
- EP300 (114218518): histone acetyltransferase p300 [K04498; EC 2.3.1.48]
- CREBBP (114219895): CREB-binding protein isoform X1 [K04498; EC 2.3.1.48]
- PRKDC (114220887): DNA-dependent protein kinase catalytic subunit isoform X1 [K06642; EC 2.7.11.1]
- ATR (114205634): serine/threonine-protein kinase ATR isoform X1 [K06640; EC 2.7.11.1]
- ATM (114211448): serine-protein kinase ATM isoform X1 [K04728; EC 2.7.11.1]
- MDM2 (114214910): E3 ubiquitin-protein ligase Mdm2 isoform X1 [K06643; EC 2.3.2.27]
- TP53 (114225325): cellular tumor antigen p53 isoform X1 [K04451]
- GADD45A (114208474): growth arrest and DNA damage-inducible protein GADD45 alpha [K04402]
- GADD45B (114226210): growth arrest and DNA damage-inducible protein GADD45 beta [K04402]
- GADD45G (114219801): growth arrest and DNA damage-inducible protein GADD45 gamma [K04402]
- PCNA (114220817): proliferating cell nuclear antigen [K04802]
- SFN (114217167): 14-3-3 protein sigma [K06644]
- CHEK1 (114226008): serine/threonine-protein kinase Chk1 isoform X1 [K02216; EC 2.7.11.1]
- CHEK2 (114225227): serine/threonine-protein kinase Chk2 isoform X1 [K06641; EC 2.7.11.1]
- CDC25A (114225128): M-phase inducer phosphatase 1 isoform X1 [K06645; EC 3.1.3.48]

[Related pathways]
- DNA replication; MAPK signaling pathway; Ubiquitin mediated proteolysis; Apoptosis
